A KEGG organism pathway
Organism: Mucispirillum schaedleri (Prokaryotes > Bacteria > Deferribacterota > Mucispirillum)
Genes are placed on KEGG's reference pathway by orthology. The organism may not use every step.

Genes:
mfd (N508_001316): Transcription-repair-coupling factor [K03723; EC 5.6.2.4]
uvrA (N508_001683): UvrABC system protein A [K03701]
uvrB (N508_001794): UvrABC system protein B [K03702]
uvrC (N508_000861): UvrABC system protein C [K03703]
pcrA_1 (N508_001251): ATP-dependent DNA helicase PcrA [K03657; EC 5.6.2.4]
pcrA_2 (N508_001751): ATP-dependent DNA helicase PcrA [K03657; EC 5.6.2.4]
ligA (N508_000786): DNA ligase [K01972; EC 6.5.1.2]

The pathway described above: Nucleotide excision repair - Mucispirillum schaedleri
KEGG pathway msch03420
Class: Genetic Information Processing > Replication and repair
